One subsystem of Path2Models BMID000000141917, a genome-scale metabolic model of Thermoanaerobacter sp. (strain X514): 2 reactions and 2 genes.
The model assigns no subsystems; reactions are grouped by the KEGG pathway of their KEGG reaction, so a group may be only a fragment of its pathway. Arrows are two-way because the pipeline did not curate directions.

- H(+) + NADH(2-) + 1-naphthaldehyde ⇌ (1-naphthyl)methanol + NAD(+) in the intracellular. 1-hydroxymethylnaphthalene:NAD+ oxidoreductase (EC 1.1.1.1), encoded by Teth514_0627 or Teth514_1935.
- H(+) + NADH(2-) + 2-naphthaldehyde ⇌ (2-naphthyl)methanol + NAD(+) in the intracellular. (2-naphthyl)methanol:NAD+ oxidoreductase (EC 1.1.1.1, 1.1.1.90), encoded by Teth514_0627 or Teth514_1935.

Genes: Teth514_0627, Teth514_1935

Subsystem: Naphthalene degradation